Pyridoxal 5'-phosphate salvage in Nostoc edaphicum CCNP1411

Class: Cofactor metabolism. Proteins placed by automatic annotation (unreviewed entries).

Sub-pathway: pyridoxal 5'-phosphate from pyridoxine 5'-phosphate
Step 1 of 1: pyridoxal 5'-phosphate synthase (EC 1.4.3.5). Genes: pdxH (HUN01_31340, A0A7D7QBC6)
  pyridoxine 5'-phosphate + O2 = pyridoxal 5'-phosphate + H2O2 [RHEA:15149]
  pyridoxamine 5'-phosphate + O2 + H2O = pyridoxal 5'-phosphate + H2O2 + NH4(+) [RHEA:15817]
